Organism: Aquilegia oxysepala
Source: MapMan bin assignment (PLAZA 5.0)

Cargo-receptor (3):
Aqoxy7G03216, Aqoxy4G02276, Aqoxy170s003

Cargo-receptor docking complex (2):
Aqoxy2G04159, Aqoxy3G02955

Receptor monoubiquitination (4):
Aqoxy4G02095, Aqoxy4G02099, Aqoxy5G00161, Aqoxy7G01589

Receptor polyubiquitination (5):
Aqoxy3G01546, Aqoxy3G01853, Aqoxy5G02406, Aqoxy2G00096, Aqoxy7G01537

Receptor export (3):
Aqoxy1G01462, Aqoxy1G01537, Aqoxy6G03025

MapMan bin: Protein translocation > peroxisome > importomer translocation system
Identifier: 23.4.1
Parent bin: Protein translocation > peroxisome
Child terms with annotated genes: Protein translocation > peroxisome > importomer translocation system > cargo-receptor system (3); Protein translocation > peroxisome > importomer translocation system > cargo-receptor docking complex (2); Protein translocation > peroxisome > importomer translocation system > receptor monoubiquitination system (4); Protein translocation > peroxisome > importomer translocation system > receptor polyubiquitination system (5); Protein translocation > peroxisome > importomer translocation system > receptor export system (3)
